PlantSEED subsystem: Acetyl-CoA biosynthesis

Organism: Brachypodium distachyon. PlantSEED functional roles with their genes and reactions; genes were assigned by protein similarity to curated Arabidopsis enzymes.

ATP-citrate (pro-S-)-lyase, subunit 1 (EC 2.3.3.8)
  genes: Bradi4g04390.1, Bradi4g09770.1
  ATP + CoA + Citrate <=> ADP + Phosphate + Acetyl-CoA + Oxaloacetate
ATP-citrate (pro-S-)-lyase, subunit 2 (EC 2.3.3.8)
  genes: Bradi2g11480.1
  ATP + CoA + Citrate <=> ADP + Phosphate + Acetyl-CoA + Oxaloacetate
Dihydrolipoamide acetyltransferase component of pyruvate dehydrogenase complex (EC 2.3.1.12)
  genes: Bradi3g17280.4, Bradi1g52260.3, Bradi3g00857.2, Bradi4g29920.1, Bradi3g36520.1, Bradi4g41000.1
  NAD + CoA + Pyruvate <=> NADH + CO2 + Acetyl-CoA
Dihydrolipoamide dehydrogenase of pyruvate dehydrogenase complex (EC 1.8.1.4)
  genes: Bradi2g12520.1, Bradi2g34970.1
  NAD + CoA + Pyruvate <=> NADH + CO2 + Acetyl-CoA
Pyruvate dehydrogenase E1 component alpha subunit (EC 1.2.4.1)
  genes: Bradi1g44480.1, Bradi3g59750.1, Bradi5g01420.1
  NAD + CoA + Pyruvate <=> NADH + CO2 + Acetyl-CoA
Pyruvate dehydrogenase E1 component beta subunit (EC 1.2.4.1)
  genes: Bradi3g41480.1, Bradi4g34810.1, Bradi1g13777.1, Bradi4g01460.2
  NAD + CoA + Pyruvate <=> NADH + CO2 + Acetyl-CoA
Acetyl-coenzyme A synthetase (EC 6.2.1.1)
  genes: Bradi5g08890.1, Bradi3g44620.1
  ATP + CoA + Acetate <=> PPi + AMP + Acetyl-CoA
L-lactate dehydrogenase (EC 1.1.1.27)
  genes: Bradi3g15560.1
  NAD + L-Lactate <=> NADH + Pyruvate + H+
Pyruvate decarboxylase (EC 4.1.1.1)
  genes: Bradi1g16660.1, Bradi1g65440.1, Bradi2g03840.1
  Pyruvate + H+ => CO2 + Acetaldehyde
Aldehyde dehydrogenase (EC 1.2.1.3)
  genes: Bradi1g43770.1, Bradi4g31310.1, Bradi3g50180.1, Bradi3g50200.1, Bradi5g17110.1, Bradi4g23620.3, Bradi4g41190.1
  H2O + NAD + Acetaldehyde => NADH + Acetate + 2 H+
Alcohol dehydrogenase (EC 1.1.1.1)
  genes: Bradi3g22980.3, Bradi3g17920.1, Bradi5g04130.1, Bradi5g21550.1, Bradi3g06480.1, Bradi4g29770.1, Bradi4g29780.1, Bradi3g10580.2, Bradi4g22610.1, Bradi4g22620.1, Bradi4g22630.2
  NAD + Ethanol <=> NADH + H+ + Acetaldehyde
Acetolactate synthase large subunit (EC 2.2.1.6)
  genes: Bradi3g44130.1, Bradi5g08220.1
  2 Pyruvate + H+ => CO2 + (S)-2-Acetolactate
  Pyruvate + H+ + 2-Oxobutyrate => CO2 + 2-Aceto-2-hydroxybutanoate
Acetolactate synthase small subunit (EC 2.2.1.6)
  genes: Bradi3g48370.1, Bradi4g20840.1
  2 Pyruvate + H+ => CO2 + (S)-2-Acetolactate
  Pyruvate + H+ + 2-Oxobutyrate => CO2 + 2-Aceto-2-hydroxybutanoate

Class: Central Carbon

MetaCyc pathways covered: acetyl-CoA biosynthesis III (from citrate); pyruvate fermentation to lactate; pyruvate fermentation to ethanol II